TCA cycle in Methylophilus TWE2

Genome GCF_001183865.1 (Betaproteobacteria); 10 of 16 orthologous groups present.

- GltA, Citrate synthase (COG0372; EC 2.3.3.16): ACJ67_RS09165 (WP_049638806.1, 389 aa), ACJ67_RS13330 (WP_049639488.1, 429 aa)
  oxaloacetate + acetyl-CoA + H2O = citrate + CoA + H(+)
- AcnB, Aconitase B (COG1049; EC 4.2.1.3): ACJ67_RS09080 (WP_049638791.1, 859 aa)
  citrate = D-threo-isocitrate
- Icd, Isocitrate dehydrogenase (COG0538; EC 1.1.1.42): ACJ67_RS10035 (WP_049638959.1, 416 aa)
  D-threo-isocitrate + NADP(+) = 2-oxoglutarate + CO2 + NADPH
- LeuB, Isocitrate dehydrogenase (COG0473; EC 1.1.1.42): ACJ67_RS08330 (WP_049638676.1, 356 aa)
  D-threo-isocitrate + NADP(+) = 2-oxoglutarate + CO2 + NADPH
- SucD, Succinyl-CoA synthetase, alpha subunit (COG0074; EC 6.2.1.5): ACJ67_RS04665 (WP_049638080.1, 293 aa)
  succinate + ATP + CoA = succinyl-CoA + ADP + phosphate
- SucC, Succinyl-CoA synthetase, beta subunit (COG0045; EC 6.2.1.5): ACJ67_RS04670 (WP_049638081.1, 389 aa)
  succinate + ATP + CoA = succinyl-CoA + ADP + phosphate
- SdhA, Succinate dehydrogenase, flavoprotein subunit (COG1053; EC 1.3.5.1): ACJ67_RS09120 (WP_049638798.1, 595 aa)
  a quinone + succinate = fumarate + a quinol
- SdhB/FrdB, Succinate dehydrogenase, Fe-S protein subunit (COG0479; EC 1.3.5.1): ACJ67_RS09115 (WP_049638797.1, 248 aa)
  a quinone + succinate = fumarate + a quinol
- TtdA, Fumarate hydratase class I, N-terminal domain (COG1951; EC 4.2.1.2): ACJ67_RS09090 (WP_049638793.1, 501 aa)
  (S)-malate = fumarate + H2O
- FumA, Fumarate hydratase class I, C-terminal domain (COG1838; EC 4.2.1.2): ACJ67_RS09090 (WP_049638793.1, 501 aa)
  (S)-malate = fumarate + H2O
Not found in this genome: AcnA (COG1048), IcdM (COG2838), SucA (COG0567), FumC (COG0114), Mdh (COG0039), AllD (COG2055)
